EMBL GEMs Rhodopirellula islandica K833: Reactions with no subsystem
Organism: Rhodopirellula islandica K833
19 reactions and 14 genes.

1. Alcohol dehydrogenase (ethanol, NADP) (ALCD2yi), EC 1.1.1.71
   Acetaldehyde + H+ + NADPH → Ethanol + NADP+  (cytosol)
   Genes: WP_047814281.1

2. Alcohol dehydrogenase (propanol) (ALCD3), EC 1.1.1.202
   NAD+ + 1-Propanol ⇌ H+ + NADH + Propanal  (cytosol)
   Genes: WP_047816666.1

3. Arsenate reductase (thioredoxin) (ASR2), EC 1.20.4.4
   Arsenate + Reduced thioredoxin → Arsenite + H2O + Oxidized thioredoxin  (cytosol)
   Genes: WP_047812586.1

4. Oxygen Independent coproporphyrinogen-III oxidase (CPPPGOAN2_1)
   2 S-Adenosyl-L-methionine + Coproporphyrinogen III + 2 NADPH + 2 Ferredoxin (oxidized form 4:2) → 2 CO2 + 2 5'-Deoxyadenosine + 2 H+ + 2 L-Methionine + 2 NADP+ + Protoporphyrinogen IX + 2 Ferredoxin (reduced form 4:2)  (cytosol)
   Genes: WP_047817556.1

5. Biomass reaction (Growth)
   0.000215957 10-Formyltetrahydrofolate + 0.497466 L-Alanine + 0.000215957 S-Adenosyl-L-methionine + 0.286451 L-Arginine + 0.233442 L-Asparagine + 0.233442 L-Aspartate + 52.4155 ATP + 0.00504062 Calcium + 0.00504062 Chloride + 0.000557809 CoA + 9.68419e-05 Co2+ + 0.129292 CTP + 0.000686609 Cu2+ + 0.0886878 L-Cysteine + 0.0253397 DATP + 0.0261638 DCTP + 0.0261638 DGTP + 0.0253397 DTTP + 0.000215957 FAD + 0.00650293 Fe2+ + 0.00756142 Fe3+ + 0.254849 L-Glutamine + 0.254849 L-Glutamate + 0.59329 Glycine + 0.208303 GTP + 47.0666 H2O + 0.0917461 L-Histidine + 0.281354 L-Isoleucine + 0.189029 Potassium + 0.436303 L-Leucine + 0.332324 L-Lysine + 0.148832 L-Methionine + 0.00840103 Magnesium + 0.000215957 5,10-Methylenetetrahydrofolate + 0.000669178 Mn2+ + 9.68419e-05 Menaquinol 8 + 0.00177318 NAD+ + 0.000432883 NADP+ + 0.179414 L-Phenylalanine + 0.214074 L-Proline + 0.000215957 Pyridoxal 5'-phosphate + 0.000215957 Riboflavin + 0.208977 L-Serine + 0.004201 Sulfate + 0.000215957 5,6,7,8-Tetrahydrofolate + 0.000215957 Thiamine diphosphate + 0.245675 L-Threonine + 0.0550478 L-Tryptophan + 0.133541 L-Tyrosine + 0.0968419 Undecaprenyl-diphospho-N-acetylmuramoyl-(N-acetylglucosamine)-L-ala-D-glu-meso-2,6-diaminopimeloyl-D-ala-D-ala + 0.139553 UTP + 0.409798 L-Valine + 0.000330231 Zinc → 52.2462 ADP + 52.2462 H+ + 52.242 Phosphate + 0.749462 Diphosphate  (cytosol)

6. CYSS2, EC 2.5.1.47
   O-Acetyl-L-serine + Thiosulfate → Acetate + S-Sulfo-L-cysteine  (cytosol)
   Genes: WP_047813816.1

7. Cysteine transaminase irreversible (CYSTAi), EC 2.6.1.3
   L-Glutamate + Mercaptopyruvate → 2-Oxoglutarate + L-Cysteine  (cytosol)

8. Cysteine lyase (nadph) (CYSLY3)
   L-Cysteine + H+ + NADPH → L-Alanine + Hydrogen sulfide + NADP+  (cytosol)
   Genes: WP_047815659.1

9. NAD(P)H-flavin oxidoreductase (FLDO), EC 1.5.1.39
   Reduced FMN + NADP+ → FMN + H+ + NADPH  (cytosol)

10. Glutathione peroxidase (GTHPe_1)
   Oxidized glutathione + 2 H2O ⇌ 2 Reduced glutathione + Hydrogen peroxide  (extracellular space)
   Genes: WP_047813570.1

11. Carboxylic acid dissociation (H2CO3D2)
   H+ + Bicarbonate ⇌ Carbonic acid  (cytosol)

12. IMP cyclohydrolase (ICH), EC 3.5.4.10
   5-Formamido-1-(5-phospho-D-ribosyl)imidazole-4-carboxamide → H2O + IMP  (cytosol)
   Genes: WP_047816708.1

13. Acetohydroxy acid isomeroreductase (KARA1i), EC 1.1.1.86
   (S)-2-Acetolactate + H+ + NADPH → (R)-2,3-Dihydroxy-3-methylbutanoate + NADP+  (cytosol)
   Genes: WP_047817560.1

14. Phosphoglycerate kinase (PGK_1)
   3-Phospho-D-glyceroyl phosphate + ADP ⇌ 3-Phospho-D-glycerate + ATP  (cytosol)
   Genes: WP_047816589.1

15. Phosphoglycerate mutase (PGM_1), EC 5.4.2.12
   3-Phospho-D-glycerate ⇌ D-Glycerate 2-phosphate  (cytosol)
   Genes: WP_047812486.1 or WP_083435040.1

16. L-alanine dehydrogenase (ALAD_syn), EC 1.4.1.1
   H+ + NADH + Ammonium + Pyruvate → L-Alanine + H2O + NAD+  (cytosol)
   Genes: WP_047817527.1

17. Cystathionine g lyase (CYSTGL_1)
   H2O + L Cystathionine → 2-Oxobutanoate + L-Cysteine + Ammonium  (cytosol)
   Genes: WP_047815497.1

18. Cystathionine b lyase (CYSTL_1)
   H2O + L Cystathionine → L-Homocysteine + Ammonium + Pyruvate  (cytosol)
   Genes: WP_047815497.1

19. Cystathionine b synthase (CYSTS_2)
   L-Homocysteine + L-Serine → H2O + L Cystathionine  (cytosol)
   Genes: WP_047813816.1